Organism: Pseudoxanthomonas composti. Proteins placed by automatic annotation (unreviewed entries).

Sub-pathway: glutathione from L-cysteine and L-glutamate
Step 2 of 2: glutathione synthase (EC 6.3.2.3). Genes: gshB (EPA99_12730, A0A4Q1JV27)
  gamma-L-glutamyl-L-cysteine + glycine + ATP = glutathione + ADP + phosphate + H(+) [RHEA:13557]

Pathway: glutathione biosynthesis (sulfur metabolism) in Pseudoxanthomonas composti.
